MapMan bin: mitochondrial electron transport / ATP synthesis > F1-ATPase
Species: Chlamydomonas reinhardtii
Database: MapMan bin assignment (MapMan 3, JGI v5.5)
Identifier: 9.9
Parent bin: mitochondrial electron transport / ATP synthesis

Genes assigned to this bin (15):
CHLRE_02g116750v5, CHLRE_07g338050v5, CHLRE_07g340350v5, CHLRE_09g395350v5, CHLRE_09g402300v5, CHLRE_09g415550v5, CHLRE_09g416150v5, CHLRE_10g419050v5, CHLRE_10g420700v5, CHLRE_11g467707v5, CHLRE_13g581600v5, CHLRE_15g635850v5, CHLRE_16g680000v5, CHLRE_17g698000v5, CHLRE_17g721300v5
